One subsystem of Gut microbiome atlas model msp_0992, a genome-scale metabolic model of unclassified Methanomassiliicoccaceae (metagenomic species pangenome msp_0992): 15 reactions.
The model file names no subsystems; reactions are grouped by the subsystem or pathway that their identifiers have in BiGG, VMH, KEGG or MetaCyc, so a group may be only a fragment of its pathway.

reaction | equation | compartment | EC | gene rule | PMID
ATP:NAD+ 2'-phosphotransferase | ATP + NAD → NADP + ADP | cytosol | 2.7.1.23 | - | -
ATP:nicotinamide-nucleotide adenylyltransferase | ATP + Nicotinamide ribonucleotide ⇌ NAD + PPi | cytosol | 2.7.7.1, 2.7.7.18 | - | -
Nicotinamide amidohydrolase | H2O + Nicotinamide → NH3 + Niacin | cytosol | 3.5.1.19 | - | -
Nicotinate D-ribonucleotide:pyrophosphate phosphoribosyltransferase | PPi + Nicotinate ribonucleotide ⇌ H+ + PRPP + Niacin | cytosol | 2.4.2.11 | - | -
Nicotinate-nucleotide:pyrophosphate phosphoribosyltransferase | CO2 + PPi + Nicotinate ribonucleotide ⇌ 2 H+ + PRPP + Quinolinate | cytosol | 2.4.2.19 | - | -
Nicotinamide-D-ribonucleotide amidohydrolase | H2O + Nicotinamide ribonucleotide → NH3 + Nicotinate ribonucleotide | cytosol | 3.5.1.42 | - | -
ATP:nicotinamide-nucleotide adenylyltransferase | ATP + Nicotinate ribonucleotide ⇌ PPi + Deamido-NAD | cytosol | 2.7.7.1, 2.7.7.18 | - | -
Deamino-NAD+:ammonia ligase (AMP-forming) | ATP + NH3 + Deamido-NAD → NAD + PPi + AMP | cytosol | 6.3.1.5 | - | -
Deamido-NAD+:L-glutamine amido-ligase (AMP-forming) | H2O + ATP + L-Glutamine + Deamido-NAD → NAD + PPi + AMP + L-Glutamate | cytosol | 6.3.5.1 | - | -
Nicotinate D-ribonucleotide phosphohydrolase | H2O + Nicotinate ribonucleotide → Phosphate + H+ + Nicotinate D-ribonucleoside | cytosol | 3.1.3.5 | - | -
Nicotinamide ribonucleotide phosphohydrolase | H2O + Nicotinamide ribonucleotide → Phosphate + H+ + N-Ribosylnicotinamide | cytosol | 3.1.3.5 | - | -
2,3-Dimethylmalate hydro-lyase | 2,3-Dimethylmalate ⇌ H2O + Dimethylmaleic acid | cytosol | 4.2.1.85 | - | -
L-aspartate:NADP+ oxidoreductase (deaminating) | NADP + L-Aspartate → NADPH + 2 H+ + Iminoaspartate | cytosol | 1.4.1.21 | - | -
quinolinate synthase | Glycerone-phosphate + Iminoaspartate → 2 H2O + Phosphate + H+ + Quinolinate | cytosol | 2.5.1.72 | - | -
L-aspartate:NAD+ oxidoreductase (deaminating) | NAD + L-Aspartate → NADH + 2 H+ + Iminoaspartate | cytosol | 1.4.1.21 | - | -

Subsystem: Nicotinate and nicotinamide metabolism